Proline biosynthesis in Halobaculum magnesiiphilum NBRC 109044

Genome GCF_019823105.1 (Euryarchaeota); 1 of 4 orthologous groups present.

- OCDMu, Ornithine cyclodeaminase (COG2423; EC 4.3.1.12): K6T50_RS02110 (WP_222607791.1, 332 aa), K6T50_RS08665 (WP_222606227.1, 327 aa), K6T50_RS12025 (WP_222606828.1, 330 aa)
Not found in this genome: ProB (COG0263), ProA (COG0014), ProC (COG0345)
